Organism: Propioniferax innocua. Proteins placed by automatic annotation (unreviewed entries).

Member: glycerol-3-phosphate dehydrogenase [NAD(P)(+)] (EC 1.1.1.94); glycerol-3-phosphate dehydrogenase (NAD(+)) (EC 1.1.1.8). Genes: gpsA (FB460_2585, A0A542Z7U6)
  sn-glycerol 3-phosphate + NAD(+) = dihydroxyacetone phosphate + NADH + H(+) [RHEA:11092]
  sn-glycerol 3-phosphate + NADP(+) = dihydroxyacetone phosphate + NADPH + H(+) [RHEA:11096]

Pathway: glycerophospholipid metabolism (membrane lipid metabolism) in Propioniferax innocua.
